Oxidative Phosphorylation in Arhodomonas aquaeolei DSM 8974
Subsystem of EMBL GEMs Arhodomonas aquaeolei DSM 8974, a genome-scale metabolic model of Arhodomonas aquaeolei DSM 8974. It holds 17 reactions and 37 genes.
The model file names no subsystems; reactions are grouped by the subsystem or pathway that their identifiers have in BiGG, VMH, KEGG or MetaCyc, so a group may be only a fragment of its pathway.

- ADP [cytosol] + Phosphate [cytosol] + 4 H+ [periplasm] → ATP [cytosol] + 3 H+ [cytosol] + H2O [cytosol]. ATP synthase (four protons for one ATP) (periplasm) (EC 3.6.3.14), encoded by WP_018717460.1 and WP_018717461.1 and WP_018717462.1 and WP_018717463.1 and WP_018717464.1 and WP_018717465.1 and WP_018717466.1 and WP_018717467.1.
- 2 H+ [cytosol] + 0.5 O2 [cytosol] + Ubiquinol-8 [cytosol] → H2O [cytosol] + Ubiquinone-8 [cytosol] + 2 H+ [periplasm]. Cytochrome oxidase bd (ubiquinol-8: 2 protons) (periplasm), encoded by WP_018717149.1 and WP_026320937.1.
- Glycerol 3-phosphate + Ubiquinone-8 → Dihydroxyacetone phosphate + Ubiquinol-8 in the cytosol. Glycerol-3-phosphate dehydrogenase (ubiquinone-8), encoded by WP_018719769.1.
- Ubiquinone-8 [cytosol] + D-Glucose [periplasm] + H2O [periplasm] → Ubiquinol-8 [cytosol] + D-Gluconate [periplasm] + H+ [periplasm]. Glucose dehydrogenase (ubiquinone-8 as acceptor) (periplasm), encoded by WP_084594130.1.
- H+ + NADPH + Ubiquinone-8 → NADP+ + Ubiquinol-8 in the cytosol. NADPH Quinone Reductase (Ubiquinone-8), encoded by WP_018718063.1 or WP_026321013.1.
- NAD+ + NADPH → NADH + NADP+ in the cytosol. NAD transhydrogenase (EC 1.6.1.3), encoded by WP_018718960.1 or (WP_018717603.1 and WP_018717604.1 and WP_018717605.1).
- 2 H+ [cytosol] + Nitrate [cytosol] + Ubiquinol-8 [cytosol] → H2O [cytosol] + Nitrite [cytosol] + Ubiquinone-8 [cytosol] + 2 H+ [extracellular space]. Nitrate reductase (Ubiquinol-8), encoded by WP_018718189.1 and WP_018718190.1 and WP_018718191.1 and WP_018718192.1.
- 5 H+ + 3 NADH + Nitrite → 2 H2O + 3 NAD+ + Ammonium in the cytosol. Nitrite Reductase (NADH) (EC 1.7.1.4), encoded by WP_018716479.1 and WP_018716480.1.
- 2 H+ [cytosol] + Nitrate [cytosol] + Ubiquinol-8 [cytosol] → H2O [cytosol] + Nitrite [cytosol] + Ubiquinone-8 [cytosol] + 2 H+ [periplasm]. Nitrate reductase (Ubiquinol-8) (periplasm), encoded by WP_018718189.1 and WP_018718190.1 and WP_018718191.1 and WP_018718192.1.
- H+ + NADPH + Ubiquinone → NADP+ + Ubiquinol in the cytosol. QRr, encoded by WP_018718175.1.
- H+ + NADPH + Oxidized thioredoxin → NADP+ + Reduced thioredoxin in the cytosol. Thioredoxin reductase (NADPH) (EC 1.8.1.9), encoded by WP_018717571.1 or WP_018719045.1 or (WP_018717571.1 and WP_018717582.1) or (WP_018717571.1 and WP_018718946.1).
- 0.5 O2 + 2 Ferrocytochrome c C42H53FeN8O6S2 → H2O + 2 Ferricytochrome c in the cytosol. CYO1b, encoded by WP_018716913.1 and WP_018716914.1 and WP_018716915.1 and WP_018716916.1.
- 2 H+ [cytosol] + Ubiquinol-8 [cytosol] + 2 Ferricytochrome c [cytosol] → Ubiquinone-8 [cytosol] + 2 H+ [periplasm] + 2 Ferrocytochrome c C42H53FeN8O6S2 [cytosol]. CYO1 KT, encoded by WP_018717645.1 and WP_018717646.1 and WP_026320998.1.
- H+ + Menaquinone 8 + NADH → Menaquinol 8 + NAD+ in the cytosol. NADH dehydrogenase (menaquinone-8 & 0 protons), encoded by WP_018716371.1.
- 2 H+ [cytosol] + Menaquinol 8 [cytosol] + Nitrate [cytosol] → H2O [cytosol] + Menaquinone 8 [cytosol] + Nitrite [cytosol] + 2 H+ [extracellular space]. Nitrate reductase (Menaquinol-8), encoded by WP_018718189.1 and WP_018718190.1 and WP_018718191.1 and WP_018718192.1.
- H+ + Menaquinone 8 + NADPH → Menaquinol 8 + NADP+ in the cytosol. NADPH Quinone Reductase (Menaquinone-8), encoded by WP_018716371.1.
- 2 H+ [cytosol] + Menaquinol 8 [cytosol] + Nitrate [cytosol] → H2O [cytosol] + Menaquinone 8 [cytosol] + Nitrite [cytosol] + 2 H+ [periplasm]. Nitrate reductase (Menaquinol-8) (periplasm), encoded by WP_018718189.1 and WP_018718190.1 and WP_018718191.1 and WP_018718192.1.